MapMan bin: RNA processing > organelle machinery > ribonuclease activities > exoribonuclease (RNase R)
Species: Glycine max
Database: MapMan bin assignment (PLAZA 5.0)
Identifier: 16.11.1.2
Parent bin: RNA processing > organelle machinery > ribonuclease activities

Genes assigned to this bin (1):
- LOC100803243 (ribonuclease II, chloroplastic/mitochondrial)
